Pathway: Oxidative phosphorylation - Moellerella wisconsensis
KEGG pathway mwi00190
Organism: Moellerella wisconsensis (Prokaryotes > Bacteria > Enterobacteria > Moellerella)
Genes are placed on KEGG's reference pathway by orthology. The organism may not use every step.
Class: Metabolism > Energy metabolism

[Reactions]
  Succinate + Quinone => Fumarate + Hydroquinone. Quinone + Succinate <=> Hydroquinone + Fumarate (R02164, EC 1.3.5.1). Catalysed by succinate dehydrogenase flavoprotein subunit: sdhA (MNY66_03845); succinate dehydrogenase iron-sulfur subunit: MNY66_03850; succinate dehydrogenase cytochrome b subunit: sdhC (MNY66_03835); succinate dehydrogenase membrane anchor subunit: sdhD (MNY66_03840); succinate dehydrogenase flavoprotein subunit: frdA (MNY66_01865); succinate dehydrogenase iron-sulfur subunit: MNY66_01860; succinate dehydrogenase subunit C: frdC (MNY66_01855); succinate dehydrogenase subunit D: frdD (MNY66_01850).
  Ubiquinone + NADH + H+ => Ubiquinol + NAD+. Ubiquinone + NADH + H+ + 4 H+ <=> Ubiquinol + NAD+ + 4 H+ (R11945, EC 7.1.1.2). Catalysed by NADH-quinone oxidoreductase subunit A: MNY66_09870; NADH-quinone oxidoreductase subunit B: MNY66_09865; NADH-quinone oxidoreductase subunit E: nuoE (MNY66_09855); NADH-quinone oxidoreductase subunit F: nuoF (MNY66_09850); NADH-quinone oxidoreductase subunit G: nuoG (MNY66_09845); NADH-quinone oxidoreductase subunit H: nuoH (MNY66_09840); NADH-quinone oxidoreductase subunit I: nuoI (MNY66_09835); NADH-quinone oxidoreductase subunit J: nuoJ (MNY66_09830); NADH-quinone oxidoreductase subunit K: nuoK (MNY66_09825); NADH-quinone oxidoreductase subunit L: nuoL (MNY66_09820); NADH-quinone oxidoreductase subunit M: nuoM (MNY66_09815); NADH-quinone oxidoreductase subunit N: nuoN (MNY66_09810); NADH-quinone oxidoreductase subunit C/D: nuoC (MNY66_09860).

[Other genes on the map]
  MNY66_09335: NAD(P)/FAD-dependent oxidoreductase [K03885; EC 1.6.5.9]
  cyoE (MNY66_12970): heme o synthase [K02257; EC 2.5.1.141]
  MNY66_12965: cytochrome o ubiquinol oxidase subunit IV [K02300]
  MNY66_12960: cytochrome o ubiquinol oxidase subunit III [K02299]
  cyoB (MNY66_12955): cytochrome o ubiquinol oxidase subunit I [K02298; EC 7.1.1.3]
  cyoA (MNY66_12950): cytochrome o ubiquinol oxidase subunit II [K02297; EC 7.1.1.3]
  MNY66_07320: cytochrome ubiquinol oxidase subunit I [K00425; EC 7.1.1.7]
  cydA (MNY66_03875): cytochrome ubiquinol oxidase subunit I [K00425; EC 7.1.1.7]
  cydB (MNY66_07315): cytochrome d ubiquinol oxidase subunit II [K00426; EC 7.1.1.7]
  cydB (MNY66_03880): cytochrome d ubiquinol oxidase subunit II [K00426; EC 7.1.1.7]
  cydX (MNY66_03885): cytochrome bd-I oxidase subunit CydX [K00424; EC 7.1.1.7]
  atpA (MNY66_00120): F0F1 ATP synthase subunit alpha [K02111; EC 7.1.2.2, 7.2.2.1]
  atpD (MNY66_00110): F0F1 ATP synthase subunit beta [K02112; EC 7.1.2.2, 7.2.2.1]
  atpG (MNY66_00115): F0F1 ATP synthase subunit gamma [K02115]
  atpH (MNY66_00125): F0F1 ATP synthase subunit delta [K02113]
  atpC (MNY66_00105): F0F1 ATP synthase subunit epsilon [K02114]
  atpB (MNY66_00140): F0F1 ATP synthase subunit A [K02108]
  atpF (MNY66_00130): F0F1 ATP synthase subunit B [K02109]
  atpE (MNY66_00135): F0F1 ATP synthase subunit C [K02110]
  ppa (MNY66_14450): inorganic diphosphatase [K01507; EC 3.6.1.1]
  ppk1 (MNY66_08970): polyphosphate kinase 1 [K00937; EC 2.7.4.1]

[Modules complete in this genome]
  Fumarate reductase, prokaryotes (M00150)
  Cytochrome bd ubiquinol oxidase (M00153)
  NADH:quinone oxidoreductase, prokaryotes (M00144)
  Succinate dehydrogenase, prokaryotes (M00149)
  Cytochrome o ubiquinol oxidase (M00417)
  F-type ATPase, prokaryotes and chloroplasts (M00157)
